Propanoate metabolism - Fluviibacter phosphoraccumulans
KEGG pathway fpho00640
Organism: Fluviibacter phosphoraccumulans (Prokaryotes > Bacteria > Betaproteobacteria > Fluviibacter)
The steps and any description are KEGG's general ones. This genome's genes are matched to them by orthology.
Only part of this genome's gene assignments is listed here.
Class: Metabolism > Carbohydrate metabolism

## Propanoyl-CoA metabolism, propanoyl-CoA => succinyl-CoA (module M00741, partly present)
1. Propanoyl-CoA => (S)-Methylmalonyl-CoA. ATP + Propanoyl-CoA + HCO3- <=> ADP + Orthophosphate + (S)-Methylmalonyl-CoA (R01859, EC 6.4.1.3). Catalysed by propionyl-CoA carboxylase alpha subunit: SHINM1_019520; propionyl-CoA carboxylase beta subunit: SHINM1_019510.
2. (S)-Methylmalonyl-CoA <=> (R)-Methylmalonyl-CoA. Reaction R02765.
3. (R)-Methylmalonyl-CoA <=> Succinyl-CoA (R00833, EC 5.4.99.2). Catalysed by methylmalonyl-CoA mutase: mcmA (SHINM1_019490).

## Further reactions
* (Z)-But-2-ene-1,2,3-tricarboxylate <=> (2S,3R)-3-Hydroxybutane-1,2,3-tricarboxylate. (2S,3R)-3-Hydroxybutane-1,2,3-tricarboxylate <=> (Z)-But-2-ene-1,2,3-tricarboxylate + H2O (R04425, EC 4.2.1.99). Catalysed by aconitate hydratase 2 / 2-methylisocitrate dehydratase: acnB (SHINM1_008320).
* (2S,3R)-3-Hydroxybutane-1,2,3-tricarboxylate <=> Succinate. (2S,3R)-3-Hydroxybutane-1,2,3-tricarboxylate <=> Pyruvate + Succinate (R00409, EC 4.1.3.30). Catalysed by isocitrate/methylisocitrate lyase: aceA (SHINM1_016410).
* Propanoyl-CoA <=> Propionyladenylate. Propionyladenylate + CoA <=> AMP + Propanoyl-CoA (R00926, EC 6.2.1.1, 6.2.1.17). Catalysed by acetyl-CoA synthetase: acsA (SHINM1_004140); propionyl-CoA synthetase: prpE (SHINM1_004110).
* Propionyladenylate <=> Propanoate. ATP + Propanoate <=> Diphosphate + Propionyladenylate (R01354, EC 6.2.1.1, 6.2.1.17). Catalysed by acetyl-CoA synthetase: acsA; propionyl-CoA synthetase: prpE.
* Propanoyl phosphate <=> Propanoyl-CoA. Propanoyl-CoA + Orthophosphate <=> Propanoyl phosphate + CoA (R00921, EC 2.3.1.8). Catalysed by phosphate acetyltransferase: SHINM1_011620.
* Enzyme N6-(dihydrolipoyl)lysine => Enzyme N6-(lipoyl)lysine. Enzyme N6-(dihydrolipoyl)lysine + NAD+ <=> Enzyme N6-(lipoyl)lysine + NADH + H+ (R07618, EC 1.8.1.4). Catalysed by dihydrolipoyl dehydrogenase: odhL (SHINM1_005060), SHINM1_015560.
* Propanoate <=> Propanoyl-CoA. Acetyl-CoA + Propanoate <=> Acetate + Propanoyl-CoA (R00928, EC 2.8.3.1). Catalysed by propionate CoA-transferase: SHINM1_007290, SHINM1_007580.
* Propanoate <=> Propanoyl phosphate. ATP + Propanoate <=> ADP + Propanoyl phosphate (R01353, EC 2.7.2.1). Catalysed by acetate kinase: ackA (SHINM1_014790).
* Acetyl-CoA => Malonyl-CoA. ATP + Acetyl-CoA + HCO3- <=> ADP + Orthophosphate + Malonyl-CoA (R00742, EC 6.4.1.2). Catalysed by acetyl-CoA carboxylase, biotin carboxylase subunit: accC (SHINM1_021480); acetyl-CoA carboxylase carboxyl transferase subunit alpha: accA (SHINM1_003110); acetyl-CoA carboxylase carboxyl transferase subunit beta: accD (SHINM1_008490); acetyl-CoA carboxylase biotin carboxyl carrier protein: SHINM1_021490.
* Succinate <=> Succinyl-CoA. ATP + Succinate + CoA <=> ADP + Orthophosphate + Succinyl-CoA (R00405, EC 6.2.1.5). Catalysed by succinyl-CoA synthetase alpha subunit: sucD (SHINM1_013170); succinyl-CoA synthetase beta subunit: sucC (SHINM1_013180).
* (S)-Lactate <=> Lactoyl-CoA. Lactoyl-CoA + Propanoate <=> (S)-Lactate + Propanoyl-CoA (R01449, EC 2.8.3.1). Catalysed by propionate CoA-transferase: SHINM1_007290, SHINM1_007580.
